Protein translocation > mitochondrion > inner mitochondrion membrane TIM translocation system
Solanum lycopersicum, MapMan bin assignment (PLAZA 5.0)

Identifier: 23.2.3
Parent bin: Protein translocation > mitochondrion
Child terms with annotated genes: Protein translocation > mitochondrion > inner mitochondrion membrane TIM translocation system > component Pam16 (4); Protein translocation > mitochondrion > inner mitochondrion membrane TIM translocation system > component Pam18 (3); Protein translocation > mitochondrion > inner mitochondrion membrane TIM translocation system > component Tim44 (1); Protein translocation > mitochondrion > inner mitochondrion membrane TIM translocation system > component Tim17 (2); Protein translocation > mitochondrion > inner mitochondrion membrane TIM translocation system > component Tim23 (3); Protein translocation > mitochondrion > inner mitochondrion membrane TIM translocation system > component Tim21 (1); Protein translocation > mitochondrion > inner mitochondrion membrane TIM translocation system > phosphatase component Tim50 (1); Protein translocation > mitochondrion > inner mitochondrion membrane TIM translocation system > component B14-7 (1)

Protein translocation > mitochondrion > inner mitochondrion membrane TIM translocation system > component Pam16 (4):
- LOC101252892 (mitochondrial import inner membrane translocase subunit PAM16 like 2)
- LOC101248566 (mitochondrial import inner membrane translocase subunit PAM16 like 2-like)
- Solyc08g069210.1
- LOC101259654 (mitochondrial import inner membrane translocase subunit tim16-like)

Protein translocation > mitochondrion > inner mitochondrion membrane TIM translocation system > component Pam18 (3):
LOC101254748, LOC101255026, LOC101246149

Protein translocation > mitochondrion > inner mitochondrion membrane TIM translocation system > component Tim44 (1):
LOC101251332

Protein translocation > mitochondrion > inner mitochondrion membrane TIM translocation system > component Tim17 (2):
LOC101251102, LOC101258028

Protein translocation > mitochondrion > inner mitochondrion membrane TIM translocation system > component Tim23 (3):
- LOC101258443 (mitochondrial import inner membrane translocase subunit TIM23-2)
- LOC101261307 (mitochondrial import inner membrane translocase subunit TIM23-1)
- Solyc10g024350.3

Protein translocation > mitochondrion > inner mitochondrion membrane TIM translocation system > component Tim21 (1):
LOC101248805

Protein translocation > mitochondrion > inner mitochondrion membrane TIM translocation system > phosphatase component Tim50 (1):
LOC101255437

Protein translocation > mitochondrion > inner mitochondrion membrane TIM translocation system > component B14-7 (1):
LOC101251044
